Spermidine biosynthesis in Paraburkholderia sartisoli

Class: Amine and polyamine biosynthesis. Proteins placed by automatic annotation (unreviewed entries).

Sub-pathway: spermidine from putrescine
Step 1 of 1: spermidine synthase (EC 2.5.1.16). Genes: speE (SAMN05192564_102824, A0A1H4DFT2)
  S-adenosyl 3-(methylsulfanyl)propylamine + putrescine = S-methyl-5'-thioadenosine + spermidine + H(+) [RHEA:12721]
